Organism: Homo sapiens
Evidence: text mining, prediction, high-throughput screens or automatic expansion of pathway diagrams; not curated as such by hand

Text-mined or predicted regulation:
- Transcription factors without a cited paper, each regulates transcription of [this gene product]: CEBPA, CTCF, EGR1, FOXA1, HNF4A, MITF, STAT1, TFAP2C [PAZAR, DoRothEA confidence D]; GLYR1, SNAPC4 [ReMap, DoRothEA confidence D]; MYC, SIN3A [ENCODE-proximal]

Target: URB1
Identifier: O60287
Protein name: Nucleolar pre-ribosomal-associated protein 1